Organism: Medicago truncatula. PlantSEED functional roles with their genes and reactions; genes were assigned by protein similarity to curated Arabidopsis enzymes.

Arabinose 5-phosphate isomerase (EC 5.3.1.13)
  genes: Medtr7g097060.1
  D-Arabinose5-phosphate <=> D-Ribulose5-phosphate
2-Keto-3-deoxy-D-manno-octulosonate-8-phosphate synthase (EC 2.5.1.55)
  genes: Medtr7g081220.1
  H2O + Phosphoenolpyruvate + D-Arabinose5-phosphate => Phosphate + 3-Deoxy-D-manno-octulosonate8-phosphate
3-deoxy-manno-octulosonate cytidylyltransferase (EC 2.7.7.38)
  genes: Medtr1g057850.1
  CTP + KDO => PPi + CMP-KDO
Lipid IVA 3-deoxy-D-manno-octulosonic acid transferase (EC 2.4.99.12) [often with (EC 2.4.99.13) also]
  genes: Medtr1g061560.1
  CMP-KDO + Lipid IV(A) => CMP + H+ + KDO-lipid IV(A)
  CMP-KDO + KDO-lipid IV(A) => CMP + H+ + kdo2-lipid iva
Lipid-A-disaccharide synthase (EC 2.4.1.182)
  genes: Medtr8g012965.1
  UDP-2,3-bis(3-hydroxytetradecanoyl)glucosamine + Lipid X <=> UDP + H+ + Lipid A disaccharide
Tetraacyldisaccharide 4'-kinase (EC 2.7.1.130)
  genes: Medtr3g052590.1
  ATP + Lipid A disaccharide <=> ADP + H+ + Lipid IV(A)
UDP-3-O-[3-hydroxymyristoyl] glucosamine N-acyltransferase (EC 2.3.1.191)
  genes: Medtr7g451810.1, Medtr7g047630.1
  UDP-2,3-bis(3-hydroxytetradecanoyl)glucosamine + ACP <=> UDP-3-O-(beta-hydroxymyristoyl)-D-glucosamine + HMA
Acyl-[acyl-carrier-protein]--UDP-N-acetylglucosamine O-acyltransferase (EC 2.3.1.129)
  genes: Medtr4g036675.1
  UDP-N-acetylglucosamine + H+ + HMA <=> UDP-3-O-(beta-hydroxymyristoyl)-N-acetylglucosamine + ACP
UDP-3-O-[3-hydroxymyristoyl] N-acetylglucosamine deacetylase (EC 3.5.1.108)
  genes: Medtr1g032430.1
  H2O + UDP-3-O-(beta-hydroxymyristoyl)-N-acetylglucosamine <=> Acetate + UDP-3-O-(beta-hydroxymyristoyl)-D-glucosamine
Fatty acid omega-hydroxylase (EC 1.14.13.-)
  genes: Medtr2g086040.1, Medtr1g060550.1, Medtr4g054920.1, Medtr8g098435.1, Medtr8g030590.1
  NADPH + O2 + H+ + cis-9,10-Epoxystearic acid => H2O + NADP + 9,10-Epoxy-18-hydroxystearate
  NADPH + O2 + H+ + 9,10-Dihydroxystearic acid => H2O + NADP + 9,10,18-Trihydroxystearate
  NADPH + O2 + H+ + Palmitate => H2O + NADP + 16-Hydroxypalmitate
  2 NADPH + O2 + Oleate => H2O + 2 NADP + 18-Hydroxyoleate
Long-chain fatty acid omega-alcohol dehydrogenase (EC 1.1.1.-)
  genes: Medtr8g016320.1, Medtr2g100070.1
  NADP + 18-Hydroxyoleate <=> NADPH + H+ + 18-Oxooleate
  NADP + 16-Hydroxypalmitate <=> NADPH + H+ + 16-Oxo-palmitate

PlantSEED subsystem: Lipid A biosynthesis.
Class: Lipids
MetaCyc pathways covered: Kdo transfer to lipid IVA I; lipid IVA biosynthesis; CMP-3-deoxy-D-manno-octulosonate biosynthesis